Organism: Utricularia gibba
Source: MapMan bin assignment (PLAZA 5.0)

Genes assigned to this bin (17):
unitig_747.g21904, unitig_699.g19523, unitig_27.g25280, unitig_32.g10943, unitig_27.g25257, unitig_8.g3861, unitig_32.g11125, unitig_699.g19552, unitig_21.g20739, unitig_26.g9519, unitig_8.g5028, unitig_748.g8171, unitig_62.g23725, unitig_749.g13533, unitig_578.g16537, unitig_52.g17130, unitig_26.g10190

MapMan bin: Protein homeostasis > ubiquitin-proteasome system > ubiquitin-fold protein conjugation > ubiquitin conjugation (ubiquitylation) > ubiquitin-ligase E3 activities > RING-domain E3 ligase activities > RING-H2-class ligase activities > CTL-subclass ligase
Identifier: 19.2.2.1.4.3.3.3
Parent bin: Protein homeostasis > ubiquitin-proteasome system > ubiquitin-fold protein conjugation > ubiquitin conjugation (ubiquitylation) > ubiquitin-ligase E3 activities > RING-domain E3 ligase activities > RING-H2-class ligase activities
